Organism: Capsella grandiflora
Source: CgrandifloraCyc enzyme list, placed on PMN pathways by enzyme name (computationally predicted pathway/genome database)

Steps:
1. 3-dehydroquinate => H2O + 3-dehydroshikimate (EC 4.2.1.10)
   enzyme: 3-dehydroquinate dehydratase, encoded by Cagra.0922s0012, Cagra.24395s0005
2. H+ + 3-dehydroshikimate + NADPH => shikimate + NADP+ (EC 1.1.1.25)
   enzyme: shikimate dehydrogenase, encoded by Cagra.0922s0012, Cagra.24395s0005
3. shikimate + ATP => H+ + shikimate 3-phosphate + ADP (EC 2.7.1.71)
   enzyme: shikimate kinase, encoded by Cagra.0964s0004, Cagra.2374s0044
4. shikimate 3-phosphate + phosphoenolpyruvate => 5-enolpyruvoyl-shikimate 3-phosphate + phosphate (EC 2.5.1.19)
   enzyme: 3-phosphoshikimate 1-carboxyvinyltransferase, encoded by Cagra.0698s0031
5. 5-enolpyruvoyl-shikimate 3-phosphate => phosphate + chorismate (EC 4.2.3.5)
   enzyme: chorismate synthase, encoded by Cagra.0932s0015

Genes (6): Cagra.0922s0012, Cagra.24395s0005, Cagra.0964s0004, Cagra.2374s0044, Cagra.0698s0031, Cagra.0932s0015

This is the pathway chorismate biosynthesis from 3-dehydroquinate

Identifier: PWY-6163
Pathway class: Chorismate Biosynthesis
Part of: chorismate biosynthesis I
Linked pathways: 3-dehydroquinate -> 3-dehydroquinate biosynthesis I
Evidence in the reference record: experimental

Summary (from the reference record of this pathway):
Background In this pathway chorismate is synthesized from 3-dehydroquinate. The pathway is found in prokaryotes (both bacteria and archaea) and several eukaryotes, including ascomycete fungi, apicomplexans, plants and algae [PMID 16963634]. However, it's starting point, 3-dehydroquinate, can be synthesized in different routes. In most microorganisms it is synthesized from D-erythrose 4-phosphate (see 3-dehydroquinate biosynthesis I), but the methanogens of the Euryarchaeota phylum utilize an alternative route [PMID 15182204] (see 3-dehydroquinate biosynthesis II (archaea)). Chorismate is an intermediate in the synthesis of the three aromatic amino acids: L-phenylalanine, L-tyrosine and L-tryptophan. These amino acids serve as substrates in other pathways for secondary metabolites such as alkaloids, flavonoids, lignin, coumarin, indole derivatives and other phenolic compounds [PMID 22296303]. Shikimate is an important intermediate in the chorismate biosynthetic pathway. It was first isolated from Japanese star anise. Shikimate is used for the production of some antiviral drugs used to halt the spread of the flu virus, but as a biosynthetic intermediate, it is usually not found in high concentrations in organisms. Shikimate can be easily harvested from the needles of several species of pine trees, and biosynthetic pathways in Escherichia coli have been enhanced to obtain sufficient amounts of the metabolite for commercial use. About this Pathway 3-deoxy-d-arabino-heptulosonate 7-phosphate synthase (DAHP synthase) catalyzes the condensation of phosphoenolpyruvate and D-erythrose 4-phosphate to form 3-deoxy-D-arabino-heptulosonate 7-phosphate (DAHP). It is a crucial enzyme that controls flux through the chorismate pathway in plants [PMID 22296303]. Three different isoforms of the enzyme encoded by aroF, aroG and aroH are expressed in Escherichia coli and these enzymes are subject to feedback inhibition by the aromatic amino acids produced [PMID 4884590]. 3-dehydroquinate synthase catalyzes the transformation of DAHP to 3-dehydroquinate (DHQ). While this reaction requires NAD as a cofactor, there is no net use of NAD as the reaction regenerates it. 3-dehydroquinate dehydratase hydrolyzes DHQ to 3-dehydroshikimate which is subsequently reduced to shikimate by shikimate dehydrogenase. Shikimate kinase catalyzes the fifth reaction in chorismate biosynthesis. The kinase forms a complex with the bifunctional DAHP synthase-chorismate mutase enzyme. The complex may serve as a regulatory unit [PMID 170268]. 5-enolpyruvoylshikimate-3-phosphate synthase catalyzes the penultimate step in chorismate biosynthesis. The synthase is activated by ammonium ions and exhibits allosteric behavior. Glyphosate (N-phosphonomethyl glycine) acts as a competitive inhibitor with respect to PEP and as a partial uncompetitive inhibitor with respect to shikimate 3-P [PMID 3111378, 7744055, 7589547]. Chorismate synthase acts in the shikimate pathway. It catalyses the conversion of 5-enolpyruvylshikimate 3-phosphate into chorismate, the key branch-point intermediate in aromatic biosynthesis.
